A KEGG organism pathway
Organism: Mycolicibacter sinensis (Prokaryotes > Bacteria > Actinomycetota > Mycolicibacter)
The steps and any description are KEGG's general ones. This genome's genes are matched to them by orthology.

Reactions:
3-Hydroxy-3-(4-methylpent-3-en-1-yl)glutaryl-CoA => 7-Methyl-3-oxo-6-octenoyl-CoA. 3-Hydroxy-3-(4-methylpent-3-en-1-yl)glutaryl-CoA <=> 7-Methyl-3-oxo-6-octenoyl-CoA + Acetate (R08090, EC 4.1.3.4). Catalysed by hydroxymethylglutaryl-CoA lyase: JDM601_2854.
7-Methyl-3-oxo-6-octenoyl-CoA => 5-Methylhex-4-enoyl-CoA. 7-Methyl-3-oxo-6-octenoyl-CoA + CoA <=> 5-Methylhex-4-enoyl-CoA + Acetyl-CoA (R08091, EC 2.3.1.16). Catalysed by acetyl-CoA acyltransferase: fadA6_2 (JDM601_0738), fadA6_3 (JDM601_1117), ltp1 (JDM601_2546), fadA5 (JDM601_3694), fadA6_1 (JDM601_3713), ltp1_1 (JDM601_3745).
(2E)-5-Methylhexa-2,4-dienoyl-CoA => 3-Hydroxy-5-methylhex-4-enoyl-CoA. (2E)-5-Methylhexa-2,4-dienoyl-CoA + H2O <=> 3-Hydroxy-5-methylhex-4-enoyl-CoA (R08093, EC 4.2.1.17). Catalysed by enoyl-CoA hydratase: echA8 (JDM601_1016), echA8_5 (JDM601_1421), echA12 (JDM601_2243), echA17 (JDM601_2766); 3-hydroxyacyl-CoA dehydrogenase / enoyl-CoA hydratase / 3-hydroxybutyryl-CoA epimerase: fadB (JDM601_0785).
3-Hydroxy-5-methylhex-4-enoyl-CoA => 5-Methyl-3-oxo-4-hexenoyl-CoA. 3-Hydroxy-5-methylhex-4-enoyl-CoA + NAD+ <=> 5-Methyl-3-oxo-4-hexenoyl-CoA + NADH + H+ (R08094, EC 1.1.1.35). Catalysed by 3-hydroxyacyl-CoA dehydrogenase / enoyl-CoA hydratase / 3-hydroxybutyryl-CoA epimerase: fadB.
5-Methyl-3-oxo-4-hexenoyl-CoA => 3-Methylcrotonyl-CoA. 5-Methyl-3-oxo-4-hexenoyl-CoA + CoA <=> 3-Methylcrotonyl-CoA + Acetyl-CoA (R08095, EC 2.3.1.16). Catalysed by acetyl-CoA acyltransferase: fadA6_2, fadA6_3, ltp1, fadA5, fadA6_1, ltp1_1.
cis-2-Methyl-5-isopropylhexa-2,5-dienoyl-CoA => 3-Hydroxy-2,6-dimethyl-5-methylene-heptanoyl-CoA. cis-2-Methyl-5-isopropylhexa-2,5-dienoyl-CoA + H2O <=> 3-Hydroxy-2,6-dimethyl-5-methylene-heptanoyl-CoA (R06411, EC 4.2.1.17). Catalysed by enoyl-CoA hydratase: echA8, echA8_5, echA12, echA17; 3-hydroxyacyl-CoA dehydrogenase / enoyl-CoA hydratase / 3-hydroxybutyryl-CoA epimerase: fadB.
trans-2-Methyl-5-isopropylhexa-2,5-dienoyl-CoA => 3-Hydroxy-2,6-dimethyl-5-methylene-heptanoyl-CoA. trans-2-Methyl-5-isopropylhexa-2,5-dienoyl-CoA + H2O <=> 3-Hydroxy-2,6-dimethyl-5-methylene-heptanoyl-CoA (R06412, EC 4.2.1.17). Catalysed by enoyl-CoA hydratase: echA8, echA8_5, echA12, echA17; 3-hydroxyacyl-CoA dehydrogenase / enoyl-CoA hydratase / 3-hydroxybutyryl-CoA epimerase: fadB.
Links (R)-(+)-Citronellal and Citronellate. (R)-(+)-Citronellal + NAD+ + H2O <=> Citronellate + NADH + H+ (R08087, EC 1.2.1.-). Catalysed by citronellol/citronellal dehydrogenase: JDM601_2079, JDM601_2949.
Citronellyl-CoA => Geranoyl-CoA. Citronellyl-CoA + Acceptor <=> Geranoyl-CoA + Reduced acceptor (R08089, EC 1.3.99.-). Catalysed by citronellyl-CoA dehydrogenase: JDM601_3764.
Links (S)-(-)-Citronellal and Citronellate. (S)-(-)-Citronellal + NAD+ + H2O <=> Citronellate + NADH + H+ (R08096, EC 1.2.1.-). Catalysed by citronellol/citronellal dehydrogenase: JDM601_2079, JDM601_2949.
Links beta-Citronellol and (R)-(+)-Citronellal. beta-Citronellol + NAD+ <=> (R)-(+)-Citronellal + NADH + H+ (R10125, EC 1.1.1.-). Catalysed by citronellol/citronellal dehydrogenase: JDM601_2079, JDM601_2949.
Links (-)-Citronellol and (S)-(-)-Citronellal. (-)-Citronellol + NAD+ <=> (S)-(-)-Citronellal + NADH + H+ (R10126, EC 1.1.1.-). Catalysed by citronellol/citronellal dehydrogenase: JDM601_2079, JDM601_2949.

The pathway described above: Pinene, camphor and geraniol degradation - Mycolicibacter sinensis
KEGG pathway mjd00907
Class: Metabolism > Metabolism of terpenoids and polyketides
